L-cysteine biosynthesis in Brevibacillus fortis

Class: Amino-acid biosynthesis. Proteins placed by automatic annotation (unreviewed entries).

Sub-pathway: L-cysteine from L-serine
Step 1 of 2: serine O-acetyltransferase (EC 2.3.1.30). Genes: cysE (C7R93_24785, A0A2P7UNE4)
  L-serine + acetyl-CoA = O-acetyl-L-serine + CoA [RHEA:24560]
Step 2 of 2: cysteine synthase (EC 2.5.1.47). Genes: cysK (C7R93_22275, A0A2P7UTU7), cysK (C7R93_10135, A0A2P7VCK0), cysK (C7R93_00740, A0A2P7VP53)
  O-acetyl-L-serine + hydrogen sulfide = L-cysteine + acetate [RHEA:14829]
